Quinolate metabolism in Cathartes aura

Class: Secondary metabolite metabolism. Proteins placed by automatic annotation (unreviewed entries).

Member: aminocarboxymuconate-semialdehyde decarboxylase (EC 4.1.1.45). Genes: N323_08869 (A0A091L2B9), N323_03142 (A0A091LEH7)
  (2Z,4Z)-2-amino-3-carboxymuconate 6-semialdehyde + H(+) = 2-aminomuconate 6-semialdehyde + CO2 [RHEA:16557]
